# Cellular respiration > oxidative phosphorylation > NADH dehydrogenase complex > module N (electron input) > component NQO3

Organism: Brassica napus
Source: MapMan bin assignment (PLAZA 5.0)

Genes assigned to this bin (2):
- A04p10660
- C04p44380

Identifier: 2.4.1.1.3
Parent bin: Cellular respiration > oxidative phosphorylation > NADH dehydrogenase complex > module N (electron input)
